MapMan bin: Protein biosynthesis > mRNA quality control > Exon Junction complex (EJC) > peripheral components > component ACINUS
Species: Phyllostachys edulis
Database: MapMan bin assignment (PLAZA 5.0)
Identifier: 17.3.1.2.4
Parent bin: Protein biosynthesis > mRNA quality control > Exon Junction complex (EJC) > peripheral components

Genes assigned to this bin (4):
PH02Gene08524, PH02Gene18202, PH02Gene43834, PH02Gene47449
